Organism: Colletotrichum orbiculare MAFF 240422. Proteins placed by automatic annotation (unreviewed entries).

Sub-pathway: xanthine from guanine
Step 1 of 1: guanine deaminase (EC 3.5.4.3). Genes: guaD (Cob_v012484, N4V1I6), GUD1 (Cob_v004395, N4V9E3)
  guanine + H2O + H(+) = xanthine + NH4(+) [RHEA:14665]

Pathway: guanine degradation (purine metabolism) in Colletotrichum orbiculare MAFF 240422.
